Cell wall organisation > cell wall proteins > hydroxyproline-rich glycoprotein activities > arabinogalactan-protein activities > classical arabinogalactan protein
Oryza sativa Kitaake, MapMan bin assignment (PLAZA 5.0)

Identifier: 21.4.1.1.1
Parent bin: Cell wall organisation > cell wall proteins > hydroxyproline-rich glycoprotein activities > arabinogalactan-protein activities

Genes assigned to this bin (3):
- OsKitaake03g417800
- OsKitaake01g464900
- OsKitaake03g068900
